# Cell cycle organisation > mitosis and meiosis > meiotic recombination > meiotic initiation > chromosome axis protein (ASY4)

Organism: Amborella trichopoda
Source: MapMan bin assignment (PLAZA 5.0)

Genes assigned to this bin (1):
- ATR0584G083

Identifier: 13.3.5.1.6
Parent bin: Cell cycle organisation > mitosis and meiosis > meiotic recombination > meiotic initiation
